Organism: Homo sapiens

Components:
APOA2 (Apolipoprotein A-II, UniProt P02652)
CC2D2B (Protein CC2D2B, UniProt Q6DHV5)

hu.MAP: huMAP3_13185.1
Evidence: machine learning method evidence used in automatic assertion (ECO:0008004)

Complex: Predicted complex APOA2-CC2D2B
Complex Portal accession: CPX-11564